Cysteine and methionine metabolism - Streptomyces violascens
KEGG pathway svio00270
Organism: Streptomyces violascens (Prokaryotes > Bacteria > Actinomycetota > Streptomyces)
Genes are placed on KEGG's reference pathway by orthology. The organism may not use every step.
Class: Metabolism > Amino acid metabolism

Cysteine and methionine are sulfur-containing amino acids. Cysteine is synthesized from serine through different pathways in different organism groups. In bacteria and plants, cysteine is converted from serine (via acetylserine) by transfer of hydrogen sulfide. In animals, methionine-derived homocysteine is used as sulfur source and its condensation product with serine (cystathionine) is converted to cysteine. Cysteine is metabolized to pyruvate in multiple routes. Methionine is an essential amino acid, which animals cannot synthesize. In bacteria and plants, methionine is synthesized from aspartate. S-Adenosylmethionine (SAM), synthesized from methionine and ATP, is a methyl group donor in many important transfer reactions including DNA methylation for regulation of gene expression. SAM may also be used to regenerate methionine in the methionine salvage pathway.

Methionine biosynthesis, aspartate => homoserine => methionine (module M00017, complete in this genome)
1) L-Aspartate => 4-Phospho-L-aspartate. ATP + L-Aspartate <=> ADP + 4-Phospho-L-aspartate (R00480, EC 2.7.2.4). Catalysed by aspartate kinase: HWN34_14215.
2) 4-Phospho-L-aspartate => L-Aspartate 4-semialdehyde. L-Aspartate 4-semialdehyde + Orthophosphate + NADP+ <=> 4-Phospho-L-aspartate + NADPH + H+ (R02291, EC 1.2.1.11). Catalysed by aspartate-semialdehyde dehydrogenase: HWN34_14210, HWN34_21720.
3) L-Aspartate 4-semialdehyde <=> L-Homoserine. L-Homoserine + NAD+ <=> L-Aspartate 4-semialdehyde + NADH + H+ (R01773, EC 1.1.1.3). Catalysed by homoserine dehydrogenase: HWN34_08075. Alternatively: L-Homoserine + NADP+ <=> L-Aspartate 4-semialdehyde + NADPH + H+ (R01775, EC 1.1.1.3). Catalysed by homoserine dehydrogenase: HWN34_08075.
4) L-Homoserine <=> O-Succinyl-L-homoserine. Succinyl-CoA + L-Homoserine <=> CoA + O-Succinyl-L-homoserine (R01777, EC 2.3.1.46). Catalysed by homoserine O-acetyltransferase/O-succinyltransferase: HWN34_05005.
5) O-Succinyl-L-homoserine => L-Cystathionine. O-Succinyl-L-homoserine + L-Cysteine <=> L-Cystathionine + Succinate (R03260, EC 2.5.1.48). Catalysed by cystathionine gamma-synthase: HWN34_20400.
6) From the product of step 3: L-Homoserine => O-Phospho-L-homoserine. ATP + L-Homoserine <=> ADP + O-Phospho-L-homoserine (R01771, EC 2.7.1.39). Catalysed by homoserine kinase: HWN34_08065.
7) O-Phospho-L-homoserine => L-Cystathionine. Reaction R13363. No gene is listed for this step.
8) L-Cystathionine => L-Homocysteine. L-Cystathionine + H2O <=> L-Homocysteine + Ammonia + Pyruvate (R01286, EC 4.4.1.13). Catalysed by cysteine-S-conjugate beta-lyase: HWN34_16355.
9) L-Homocysteine => L-Methionine. 5-Methyltetrahydrofolate + L-Homocysteine <=> Tetrahydrofolate + L-Methionine (R00946, EC 2.1.1.13). Catalysed by 5-methyltetrahydrofolate--homocysteine methyltransferase: metH (HWN34_26120). Alternatively: 5-Methyltetrahydropteroyltri-L-glutamate + L-Homocysteine <=> Tetrahydropteroyltri-L-glutamate + L-Methionine (R04405, EC 2.1.1.14). Catalysed by 5-methyltetrahydropteroyltriglutamate--homocysteine methyltransferase: metE (HWN34_05090).

Methionine degradation (module M00035, complete in this genome)
1) L-Methionine => S-Adenosyl-L-methionine. Orthophosphate + Diphosphate + S-Adenosyl-L-methionine <=> ATP + L-Methionine + H2O (R00177, EC 2.5.1.6). Catalysed by S-adenosylmethionine synthetase: HWN34_27140.
2) S-Adenosyl-L-methionine => S-Adenosyl-L-homocysteine. S-Adenosyl-L-methionine + DNA cytosine <=> S-Adenosyl-L-homocysteine + 5-Methylcytosine in DNA (R04858, EC 2.1.1.37). Catalysed by DNA (cytosine-5)-methyltransferase 1: dcm (HWN34_09470).
3) S-Adenosyl-L-homocysteine => L-Homocysteine. S-Adenosyl-L-homocysteine + H2O <=> Adenosine + L-Homocysteine (R00192, EC 3.13.2.1). Catalysed by adenosylhomocysteinase: HWN34_10230, HWN34_20595.
4) L-Serine + L-Homocysteine => L-Cystathionine. L-Serine + L-Homocysteine <=> L-Cystathionine + H2O (R01290, EC 4.2.1.22). Catalysed by cystathionine beta-synthase: HWN34_10610.

Further reactions
- S-Adenosylmethioninamine => 5'-Methylthioadenosine. S-Adenosylmethioninamine + Putrescine <=> 5'-Methylthioadenosine + Spermidine (R01920, EC 2.5.1.16). Catalysed by spermidine synthase: HWN34_16330.
- 5'-Methylthioadenosine => S-Methyl-5-thio-D-ribose 1-phosphate. 5'-Methylthioadenosine + Orthophosphate <=> Adenine + S-Methyl-5-thio-D-ribose 1-phosphate (R01402, EC 2.4.2.28). Catalysed by 5'-methylthioadenosine phosphorylase: HWN34_11375; purine-nucleoside/S-methyl-5'-thioadenosine phosphorylase / adenosine deaminase: pgeF (HWN34_24240).
- S-Methyl-5-thio-D-ribose 1-phosphate <=> S-Methyl-5-thio-D-ribulose 1-phosphate (R04420, EC 5.3.1.23). Catalysed by methylthioribose-1-phosphate isomerase: mtnA (HWN34_10170).
- L-Cystathionine <=> L-Cysteine. L-Cystathionine + H2O <=> L-Cysteine + Ammonia + 2-Oxobutanoate (R01001, EC 4.4.1.1). Catalysed by cystathionine gamma-lyase: HWN34_15175.
- O-Acetyl-L-serine + Hydrogen sulfide => L-Cysteine. O-Acetyl-L-serine + Hydrogen sulfide <=> L-Cysteine + Acetate (R00897, EC 2.5.1.47). Catalysed by cysteine synthase: HWN34_01360.
- L-Methionine => Methanethiol. L-Methionine + H2O <=> Methanethiol + Ammonia + 2-Oxobutanoate (R00654, EC 4.4.1.11). Catalysed by methionine-gamma-lyase: HWN34_27950.
- Methanethiol => L-Methionine. O-Acetyl-L-homoserine + Methanethiol <=> L-Methionine + Acetate (R00651, EC 2.5.1.49). Catalysed by O-acetylhomoserine (thiol)-lyase: HWN34_05010.
- 5'-Methylthioadenosine => 5'-S-Methyl-5'-thioinosine. 5'-Methylthioadenosine + H2O <=> 5'-S-Methyl-5'-thioinosine + Ammonia (R09660, EC 3.5.4.31). Catalysed by 5-methylthioadenosine/S-adenosylhomocysteine deaminase: HWN34_05475.
- L-Homocysteine => L-Methionine. S-Methyl-L-methionine + L-Homocysteine <=> 2 L-Methionine (R11063, EC 2.1.1.10). Catalysed by homocysteine S-methyltransferase: mmuM (HWN34_04200).
- S-Inosyl-L-homocysteine => S-Adenosyl-L-homocysteine. S-Adenosyl-L-homocysteine + H2O <=> S-Inosyl-L-homocysteine + Ammonia (R00193, EC 3.5.4.28). Catalysed by 5-methylthioadenosine/S-adenosylhomocysteine deaminase: HWN34_05475.
- L-Homoserine => O-Acetyl-L-homoserine. Acetyl-CoA + L-Homoserine <=> CoA + O-Acetyl-L-homoserine (R01776, EC 2.3.1.31). Catalysed by homoserine O-acetyltransferase/O-succinyltransferase: HWN34_05005.
- O-Acetyl-L-homoserine => L-Homocysteine. O-Acetyl-L-homoserine + Hydrogen sulfide <=> L-Homocysteine + Acetate (R01287, EC 2.5.1.49). Catalysed by O-acetylhomoserine (thiol)-lyase: HWN34_05010.
- O-Acetyl-L-homoserine => L-Homocysteine. O-Acetyl-L-homoserine + Thiosulfate + Thioredoxin + H+ <=> L-Homocysteine + Sulfite + Thioredoxin disulfide + Acetate (R02026). Catalysed by cystathionine gamma-synthase: HWN34_20400; O-acetylhomoserine (thiol)-lyase: HWN34_05010.
- O-Acetyl-L-homoserine => L-Cystathionine. O-Acetyl-L-homoserine + L-Cysteine <=> L-Cystathionine + Acetate (R03217, EC 2.5.1.48). Catalysed by cystathionine gamma-synthase: HWN34_20400.
- O-Succinyl-L-homoserine => 2-Oxobutanoate. O-Succinyl-L-homoserine + H2O <=> 2-Oxobutanoate + Succinate + Ammonia (R00999, EC 2.5.1.48). Catalysed by cystathionine gamma-synthase: HWN34_20400.
- 2-Oxobutanoate <=> (S)-2-Aminobutanoate. (S)-2-Aminobutanoate + 2-Oxoglutarate <=> 2-Oxobutanoate + L-Glutamate (R10991, EC 2.6.1.42). Catalysed by branched-chain amino acid aminotransferase: HWN34_07195, ilvE (HWN34_22400), HWN34_26810.
- (S)-2-Aminobutanoate => gamma-L-Glutamyl-L-2-aminobutyrate. ATP + L-Glutamate + (S)-2-Aminobutanoate <=> ADP + Orthophosphate + gamma-L-Glutamyl-L-2-aminobutyrate (R10993, EC 6.3.2.2). Catalysed by glutamate---cysteine ligase: egtA (HWN34_28585).
- O-Succinyl-L-homoserine => L-Homocysteine. O-Succinyl-L-homoserine + Hydrogen sulfide <=> L-Homocysteine + Succinate (R01288, EC 2.5.1.48). Catalysed by cystathionine gamma-synthase: HWN34_20400.
- L-Cysteine <=> Pyruvate. L-Cysteine + H2O <=> Hydrogen sulfide + Pyruvate + Ammonia (R00782, EC 4.4.1.1, 4.4.1.13, 4.4.1.28). Catalysed by cystathionine gamma-lyase: HWN34_15175; cysteine-S-conjugate beta-lyase: HWN34_16355; L-cysteine desulfidase: HWN34_01360.
- 3-Sulfino-L-alanine <=> L-Alanine + Sulfur dioxide (R00863, EC 4.1.1.12). Catalysed by aspartate 4-decarboxylase: HWN34_21060.
- 3-Sulfino-L-alanine => 3-Sulfinylpyruvate. 3-Sulfino-L-alanine + 2-Oxoglutarate <=> 3-Sulfinylpyruvate + L-Glutamate (R02619, EC 2.6.1.1). Catalysed by aspartate aminotransferase: HWN34_18760.
- Mercaptopyruvate => Pyruvate. Mercaptopyruvate + Thioredoxin <=> Hydrogen sulfide + Pyruvate + Thioredoxin disulfide (R03105, EC 2.8.1.2). Catalysed by thiosulfate/3-mercaptopyruvate sulfurtransferase: HWN34_05775, HWN34_17015.
- L-Cysteine <=> Mercaptopyruvate. L-Cysteine + 2-Oxoglutarate <=> Mercaptopyruvate + Glutamate (R00896, EC 2.6.1.1). Catalysed by aspartate aminotransferase: HWN34_18760.
- L-Cysteate <=> 3-Sulfopyruvate. L-Cysteate + 2-Oxoglutarate <=> 3-Sulfopyruvate + L-Glutamate (R02433, EC 2.6.1.1). Catalysed by aspartate aminotransferase: HWN34_18760.
- L-Cystine => Thiocysteine. L-Cystine + H2O <=> Pyruvate + Ammonia + Thiocysteine (R02408, EC 4.4.1.1, 4.4.1.13). Catalysed by cystathionine gamma-lyase: HWN34_15175; cysteine-S-conjugate beta-lyase: HWN34_16355.
- L-Serine => Dehydroalanine. L-Serine <=> Dehydroalanine + H2O (R00590, EC 4.3.1.17). Catalysed by L-serine dehydratase: HWN34_07485.
- O-Phospho-L-serine <=> 3-Phosphonooxypyruvate. O-Phospho-L-serine + 2-Oxoglutarate <=> 3-Phosphonooxypyruvate + L-Glutamate (R04173, EC 2.6.1.52). Catalysed by phosphoserine aminotransferase: serC (HWN34_12035).
- 3-Phosphonooxypyruvate <=> 3-Phospho-D-glycerate. 3-Phospho-D-glycerate + NAD+ <=> 3-Phosphonooxypyruvate + NADH + H+ (R01513, EC 1.1.1.95). Catalysed by D-3-phosphoglycerate dehydrogenase / 2-oxoglutarate reductase: HWN34_07260.
- O-Phospho-L-serine => L-Cysteine. O-Phospho-L-serine + Hydrogen sulfide <=> L-Cysteine + Orthophosphate (R07274, EC 2.5.1.47). Catalysed by cysteine synthase: HWN34_01360.
- 1-Aminocyclopropane-1-carboxylate => 2-Oxobutanoate. 1-Aminocyclopropane-1-carboxylate + H2O <=> 2-Oxobutanoate + Ammonia (R00997, EC 3.5.99.7). Catalysed by 1-aminocyclopropane-1-carboxylate deaminase: HWN34_22165.
- (2R)-3-Sulfolactate <=> 3-Sulfopyruvate. (2R)-3-Sulfolactate + NAD+ <=> 3-Sulfopyruvate + NADH + H+ (R07136, EC 1.1.1.37). Catalysed by malate dehydrogenase: HWN34_19645.

Compounds on the reference map, across all species
S-Adenosyl-L-methionine; S-Adenosyl-L-homocysteine; Pyruvate; L-Alanine; L-Aspartate; Glutathione; Sulfate; L-Serine; L-Methionine; Sulfite; L-Cysteine; 2-Oxobutanoate; L-Homocysteine; 5'-Methylthioadenosine; 3-Phospho-D-glycerate; L-Homoserine; Hydrogen sulfide; Methanethiol; L-Aspartate 4-semialdehyde; L-Cystine; L-Cysteate; 3-Sulfino-L-alanine; D-Cysteine; Mercaptopyruvate; O-Acetyl-L-serine; O-Phospho-L-serine; O-Acetyl-L-homoserine; O-Phospho-L-homoserine; O-Succinyl-L-homoserine; S-Adenosylmethioninamine; 4-Methylthio-2-oxobutanoic acid; 1-Aminocyclopropane-1-carboxylate; L-Homocystine; Thiocysteine; Dehydroalanine; L-Cystathionine; (S)-2-Aminobutanoate; L-Methionine S-oxide; 4-Phospho-L-aspartate; 5-Methylthio-D-ribose; N-Formylmethionine; 3-Phosphonooxypyruvate; S-Inosyl-L-homocysteine; S-Ribosyl-L-homocysteine; S-Methyl-5-thio-D-ribose 1-phosphate; S-Methyl-5-thio-D-ribulose 1-phosphate; Nicotianamine; Aminoacyl-L-methionine; S-Glutathionyl-L-cysteine; 3-Sulfinylpyruvate; 3-Sulfopyruvate; 3-Mercaptolactate; S-Sulfo-L-cysteine; Ethylene; 3-(Methylthio)propanoate; Sulfur dioxide; 1-Deoxy-D-xylulose 5-phosphate; HSO3-; (S)-3-Sulfolactate; (2R)-3-Sulfolactate; 1,2-Dihydroxy-5-(methylthio)pent-1-en-3-one; 2,3-Diketo-5-methylthiopentyl-1-phosphate; 2-Hydroxy-3-keto-5-methylthiopentenyl-1-phosphate; N-Acyl-L-homoserine lactone; 5'-S-Methyl-5'-thioinosine; gamma-L-Glutamyl-L-2-aminobutyrate; Ophthalmate; S-Methyl-1-thio-D-xylulose 5-phosphate

Modules complete in this genome
- Methionine degradation (M00035)
- Cysteine biosynthesis, homocysteine + serine => cysteine (M00338)
- Methionine biosynthesis, aspartate => homoserine => methionine (M00017)

Related pathways
- Glycolysis / Gluconeogenesis; Alanine, aspartate and glutamate metabolism; Glycine, serine and threonine metabolism; Valine, leucine and isoleucine biosynthesis; Taurine and hypotaurine metabolism; Glutathione metabolism; Pyruvate metabolism; Propanoate metabolism; Pantothenate and CoA biosynthesis; Terpenoid backbone biosynthesis; Sulfur metabolism
